L-tryptophan biosynthesis in Acetobacter persici

Class: Amino-acid biosynthesis. Proteins placed by automatic annotation (unreviewed entries).

Sub-pathway: L-tryptophan from chorismate
Step 1 of 5: anthranilate synthase (EC 4.1.3.27). Genes: trpE (DmAi_06150, A0A6V8I7H1)
  chorismate + L-glutamine = anthranilate + pyruvate + L-glutamate + H(+) [RHEA:21732]
Step 2 of 5: anthranilate phosphoribosyltransferase (EC 2.4.2.18). Genes: trpD (DmAi_06130, A0A6V8I570)
  N-(5-phospho-beta-D-ribosyl)anthranilate + diphosphate = 5-phospho-alpha-D-ribose 1-diphosphate + anthranilate [RHEA:11768]
Step 3 of 5: phosphoribosylanthranilate isomerase (EC 5.3.1.24). Genes: trpF (DmAi_27620, A0A6V8IAT0)
  N-(5-phospho-beta-D-ribosyl)anthranilate = 1-(2-carboxyphenylamino)-1-deoxy-D-ribulose 5-phosphate [RHEA:21540]
Step 4 of 5: indole-3-glycerol-phosphate synthase (EC 4.1.1.48). Genes: trpC (DmAi_06120, A0A1U9LHH4)
  1-(2-carboxyphenylamino)-1-deoxy-D-ribulose 5-phosphate + H(+) = (1S,2R)-1-C-(indol-3-yl)glycerol 3-phosphate + CO2 + H2O [RHEA:23476]
Step 5 of 5: tryptophan synthase (EC 4.2.1.20). Genes: trpA (DmAi_12610, A0A1U9LDX9), trpB (DmAi_12600, A0A6V8I6R4)
  (1S,2R)-1-C-(indol-3-yl)glycerol 3-phosphate + L-serine = D-glyceraldehyde 3-phosphate + L-tryptophan + H2O [RHEA:10532]
